Organism: Priestia filamentosa. Proteins placed by automatic annotation (unreviewed entries).

Sub-pathway: CDP-diacylglycerol from sn-glycerol 3-phosphate
Step 3 of 3: phosphatidate cytidylyltransferase (EC 2.7.7.41). Genes: BEH_18045 (A0A1X7D7R1)
  a 1,2-diacyl-sn-glycero-3-phosphate + CTP + H(+) = a CDP-1,2-diacyl-sn-glycerol + diphosphate [RHEA:16229]

Pathway: CDP-diacylglycerol biosynthesis (phospholipid metabolism) in Priestia filamentosa.
